Organism: Chroogloeocystis siderophila 5.2 s.c.1. Proteins placed by automatic annotation (unreviewed entries).

Member: ferredoxin:protochlorophyllide reductase (ATP-dependent) (EC 1.3.7.7). Genes: chlB (NIES1031_10840, A0A1U7HRT2), chlL (NIES1031_11800, A0A1U7HS40), chlN (NIES1031_11810, A0A1U7HS69)
  chlorophyllide a + oxidized 2[4Fe-4S]-[ferredoxin] + 2 ADP + 2 phosphate = protochlorophyllide a + reduced 2[4Fe-4S]-[ferredoxin] + 2 ATP + 2 H2O [RHEA:28202]
Member: magnesium-protoporphyrin IX monomethyl ester (oxidative) cyclase (EC 1.14.13.81). Genes: acsF (NIES1031_20185, A0A1U7HFU8)
  Mg-protoporphyrin IX 13-monomethyl ester + 3 NADPH + 3 O2 + 2 H(+) = 3,8-divinyl protochlorophyllide a + 3 NADP(+) + 5 H2O [RHEA:33235]

Pathway: chlorophyll biosynthesis (light-independent) (porphyrin-containing compound metabolism) in Chroogloeocystis siderophila 5.2 s.c.1.
